# Arrhythmogenic right ventricular cardiomyopathy - Hyaena hyaena (striped hyena)
KEGG pathway hhv05412
Organism: Hyaena hyaena (striped hyena) (Eukaryotes > Animals > Mammals > Carnivora)
Genes are placed on KEGG's reference pathway by orthology. The organism may not use every step.
Class: Human Diseases > Cardiovascular disease

Arrhythmogenic right ventricular cardiomyopathy (ARVC) is an inherited heart muscle disease that may result in arrhythmia, heart failure, and sudden death. The hallmark pathological findings are progressive myocyte loss and fibrofatty replacement, with a predilection for the right ventricle. A number of genetic studies have identified mutations in various components of the cardiac desmosome that have important roles in the pathogenesis of ARVC. Disruption of desmosomal function by defective proteins might lead to death of myocytes under mechanical stress. The myocardial injury may be accompanied by inflammation. Since regeneration of cardiac myocytes is limited, repair by fibrofatty replacement occurs. Several studies have implicated that desmosome dysfunction results in the delocalization and nuclear translocation of plakoglobin. As a result, competition between plakoglobin and beta-catenin will lead to the inhibition of Wnt/beta-catenin signaling, resulting in a shift from a myocyte fate towards an adipocyte fate of cells. The ryanodine receptor plays a crucial part in electromechanical coupling by control of release of calcium from the sarcoplasmic reticulum into the cytosol. Therefore, defects in this receptor could result in an imbalance of calcium homeostasis that might trigger cell death.

## Interactions and regulation (reference wiring, genes placed by orthology)
- LAMA1/120226842 [LAMA1_2]/120248554 [LAMA1_2] binds DAG1.
- DAG1 binds DAG1.
- SSPN binds the complex of SGCD + SGCG/SGCZ + SGCB + SGCA/SGCE.
- The complex of SGCD + SGCG/SGCZ + SGCB + SGCA/SGCE binds DAG1.
- DMD/120246388 [DMD] binds DAG1.
- CAV3 binds NOS1.
- NOS1 binds the complex of SNTA1/SNTB2/SNTB1 + DTNA + DMD/120246388 [DMD].
- Calcium cation activates RYR2.
- CDH2 binds CDH2.
- CTNNB1 activates TCF7 group (TCF7, TCF7L1, TCF7L2, LEF1).
- JUP activates TCF7 group.
- DSC2 has lost its interaction with DSC2.
- DSG2 has lost its interaction with DSG2.
- DSC2 has lost its interaction with DSG2.
- GJA1 binds GJA1.
- DSG2 has lost its interaction with DSC2.

## Genes
- CTNNB1 (120230647): catenin beta-1 [K02105]
- TCF7 (120238500): transcription factor 7 isoform X1 [K02620]
- TCF7L1 (120220478): transcription factor 7-like 1 isoform X1 [K04490]
- TCF7L2 (120235337): transcription factor 7-like 2 isoform X1 [K04491]
- LEF1 (120236146): lymphoid enhancer-binding factor 1 isoform X1 [K04492]
- CACNA1C (120243774): voltage-dependent L-type calcium channel subunit alpha-1C [K04850]
- CACNA1D (120239388): voltage-dependent L-type calcium channel subunit alpha-1D isoform X1 [K04851]
- CACNA1F (120221013): voltage-dependent L-type calcium channel subunit alpha-1F [K04853]
- CACNA1S (120228884): voltage-dependent L-type calcium channel subunit alpha-1S [K04857]
- CACNA2D1 (120221165): voltage-dependent calcium channel subunit alpha-2/delta-1 isoform X1 [K04858]
- CACNA2D2 (120229292): voltage-dependent calcium channel subunit alpha-2/delta-2 isoform X1 [K04859]
- CACNA2D3 (120223632): voltage-dependent calcium channel subunit alpha-2/delta-3 [K04860]
- CACNA2D4 (120234476): voltage-dependent calcium channel subunit alpha-2/delta-4 [K04861]
- CACNB1 (120229015): voltage-dependent L-type calcium channel subunit beta-1 isoform X1 [K04862]
- CACNB2 (120240969): voltage-dependent L-type calcium channel subunit beta-2 isoform X1 [K04863]
- CACNB3 (120223021): voltage-dependent L-type calcium channel subunit beta-3 isoform X1 [K04864]
- CACNB4 (120225730): voltage-dependent L-type calcium channel subunit beta-4 [K04865]
- CACNG1 (120234176): voltage-dependent calcium channel gamma-1 subunit [K04866]
- CACNG2 (120241174): voltage-dependent calcium channel gamma-2 subunit [K04867]
- CACNG3 (120233279): voltage-dependent calcium channel gamma-3 subunit [K04868]
- CACNG4 (120234212): voltage-dependent calcium channel gamma-4 subunit [K04869]
- CACNG5 (120234221): voltage-dependent calcium channel gamma-5 subunit [K04870]
- CACNG6 (120239638): voltage-dependent calcium channel gamma-6 subunit isoform X1 [K04871]
- CACNG7 (120239747): voltage-dependent calcium channel gamma-7 subunit [K04872]
- CACNG8 (120239748): voltage-dependent calcium channel gamma-8 subunit [K04873]
- RYR2 (120246717): ryanodine receptor 2 [K04962]
- LAMA1 (120221358): laminin subunit alpha-1 isoform X1 [K05637]
- 120226842: laminin, alpha 1/2 [K05637]
- 120248554: laminin, alpha 1/2 [K05637]
- CTNNA1 (120226688): catenin alpha-1 isoform X1 [K05691]
- CTNNA3 (120232507): catenin alpha-3 [K05691]
- CTNNA2 (120235700): catenin alpha-2 isoform X1 [K05691]
- ACTB (120228024): actin, cytoplasmic 1 [K05692]
- ACTG1 (120228303): actin, cytoplasmic 2 [K05692]
- ITGB1 (120222633): integrin beta-1 [K05719]
- 120224258: sodium/calcium exchanger 1 isoform X1 [K05849]
- SLC8A3 (120225146): sodium/calcium exchanger 3 isoform X1 [K05849]
- SLC8A2 (120239931): sodium/calcium exchanger 2 [K05849]
- ATP2A3 (120224758): sarcoplasmic/endoplasmic reticulum calcium ATPase 3 isoform X1 [K05853; EC 7.2.2.10]
- ATP2A2 (120239909): sarcoplasmic/endoplasmic reticulum calcium ATPase 2 [K05853; EC 7.2.2.10]
- ATP2A1 (120242255): sarcoplasmic/endoplasmic reticulum calcium ATPase 1 [K05853; EC 7.2.2.10]
- DAG1 (120229269): dystroglycan [K06265]
- ITGA2B (120222277): integrin alpha-IIb [K06476]
- ITGA1 (120248041): integrin alpha-1 [K06480]
- ITGA2 (120248043): integrin alpha-2 isoform X1 [K06481]
- ITGA3 (120229011): integrin alpha-3 isoform X1 [K06482]
- ITGA4 (120236690): integrin alpha-4 [K06483]
- ITGA5 (120220031): integrin alpha-5 [K06484]
- ITGA6 (120236401): integrin alpha-6 isoform X1 [K06485]
- ITGAV (120241461): integrin alpha-V isoform X1 [K06487]
- ITGB3 (120244266): integrin beta-3 isoform X1 [K06493]
- ITGB4 (120228176): integrin beta-4 isoform X1 [K06525]
- ITGA7 (120219960): integrin alpha-7 [K06583]
- ITGA8 (120236917): integrin alpha-8 isoform X1 [K06584]
- ITGA9 (120235085): integrin alpha-9 isoform X1 [K06585]
- ITGA10 (120220700): integrin alpha-10 [K06586]
- ITGA11 (120221272): integrin alpha-11 [K06587]
- ITGB5 (120245869): integrin beta-5 [K06588]
- ITGB6 (120235312): integrin beta-6 isoform X1 [K06589]
- ITGB7 (120247227): integrin beta-7 [K06590]
- ITGB8 (120236225): integrin beta-8 isoform X1 [K06591]
- CDH2 (120221685): cadherin 2, type 1, N-cadherin [K06736]
- GJA1 (120244787): gap junction alpha-1 protein [K07372]
- DSG2 (120246834): desmoglein-2 [K07597]
- DSC2 (120246824): desmocollin-2 isoform X1 [K07601]
- DES (120219825): desmin [K07610]
- JUP (120248435): junction plakoglobin [K10056]
- DMD (120242821): dystrophin isoform X1 [K10366]
- 120246388: dystrophin [K10366]
- DSP (120246789): desmoplakin isoform X1 [K10381]
- SGCD (120243322): delta-sarcoglycan [K12563]
- SGCG (120247433): gamma-sarcoglycan [K12564]
- SGCA (120229121): alpha-sarcoglycan [K12565]
- SGCB (120237712): beta-sarcoglycan [K12566]
- EMD (120227471): emerin isoform X1 [K12569]
- LMNA (120244719): lamin [K12641]
- PKP2 (120242157): plakophilin-2 [K12642]
- CAV3 (120231339): caveolin-3 [K12959]
- NOS1 (120232363): nitric oxide synthase, brain [K13240; EC 1.14.13.39]
- ACTN3 (120240091): alpha-actinin-3 [K21073]
- ACTN2 (120241830): alpha-actinin-2 isoform X1 [K21073]
- SSPN (120237491): sarcospan isoform X1 [K22194]
- SNTA1 (120242811): alpha-1-syntrophin [K24063]
- SNTB2 (120223311): beta-2-syntrophin [K24064]
- SNTB1 (120228676): beta-1-syntrophin [K24064]
- DTNA (120236244): dystrobrevin alpha isoform X1 [K26998]
- SGCE (120234440): epsilon-sarcoglycan isoform X1 [K27061]
- SGCZ (120223110): zeta-sarcoglycan [K27062]
